Organism: Brassica rapa
Source: MapMan bin assignment (PLAZA 5.0)

Aminotransferase (1):
BraA03t13640Z

Cyclodeaminase (1):
BraA02t06223Z

Pipecolate N-hydroxylase (4):
BraA09t41321Z, BraA09t41322Z, BraA08t34926Z, BraA06t24653Z

Pipecolate oxidase (1):
BraA04t17495Z

MapMan bin: External stimuli response > pathogen > defense mechanisms > systemic acquired resistance (SAR) > pipecolic acid metabolism
Identifier: 26.9.3.1.5
Parent bin: External stimuli response > pathogen > defense mechanisms > systemic acquired resistance (SAR)
Child terms with annotated genes: External stimuli response > pathogen > defense mechanisms > systemic acquired resistance (SAR) > pipecolic acid metabolism > aminotransferase (ALD1) (1); External stimuli response > pathogen > defense mechanisms > systemic acquired resistance (SAR) > pipecolic acid metabolism > cyclodeaminase (SARD4) (1); External stimuli response > pathogen > defense mechanisms > systemic acquired resistance (SAR) > pipecolic acid metabolism > pipecolate N-hydroxylase (FMO1) (4); External stimuli response > pathogen > defense mechanisms > systemic acquired resistance (SAR) > pipecolic acid metabolism > pipecolate oxidase (SOX) (1)
